Tryptophan metabolism in Desulfovibrio sp 3 1 syn3
Subsystem of AGORA2 Desulfovibrio sp 3 1 syn3, a genome-scale metabolic model of Desulfovibrio sp 3 1 syn3, version 2.01. It holds 9 reactions and 13 genes.

1. anthranilate synthase, EC 4.1.3.27
   chorismate + L-glutamine -> anthranilate + L-glutamate + H+ + Pyruvate  (cytosol)
   Genes: 457398.5.2227_2_5.peg or 457398.5.2228_1.peg

2. anthranilate phosphoribosyltransferase, EC 2.4.2.18
   anthranilate + 5-Phospho-alpha-D-ribose 1-diphosphate -> Diphosphate + N-(5-Phospho-D-ribosyl)anthranilate  (cytosol)
   Genes: 457398.5.2227_2_5.peg

3. phosphoribosylanthranilate isomerase, EC 5.3.1.24
   N-(5-Phospho-D-ribosyl)anthranilate <-> 1-(2-Carboxyphenylamino)-1-deoxy-D-ribulose 5-phosphate  (cytosol)
   Genes: 457398.5.2225_6.peg

4. indole-3-glycerol-phosphate synthase, EC 4.1.1.48
   1-(2-Carboxyphenylamino)-1-deoxy-D-ribulose 5-phosphate + H+ -> C-(3-Indolyl)-glycerol 3-phosphate + CO2 + H2O  (cytosol)
   Genes: 457398.5.2226_9.peg

5. tryptophan synthase (indoleglycerol phosphate), EC 4.2.1.20
   C-(3-Indolyl)-glycerol 3-phosphate + L-serine -> Glyceraldehyde 3-phosphate + H2O + L-tryptophan  (cytosol)
   Genes: 457398.5.131_11.peg or 457398.5.2223_10.peg or 457398.5.2224_11.peg

6. tryptophan transaminase, EC 2.6.1.27
   2-Oxoglutarate + L-tryptophan <-> L-glutamate + Indolepyruvate  (cytosol)
   Genes: 457398.5.peg.727

7. tryptophan synthase (indoleglycerol phosphate), EC 4.1.2.8, 4.2.1.20
   C-(3-Indolyl)-glycerol 3-phosphate -> Glyceraldehyde 3-phosphate + Indole  (cytosol)
   Genes: (457398.5.peg.131 or 457398.5.peg.2224) and 457398.5.peg.2223

8. tryptophan synthase (indole), EC 4.2.1.122, 4.2.1.20
   Indole + L-serine -> H2O + L-tryptophan  (cytosol)
   Genes: (457398.5.peg.131 or 457398.5.peg.2224) and 457398.5.peg.2223

9. anthranilate synthase 2, EC 4.1.3.27
   chorismate + Ammonium -> anthranilate + H2O + H+ + Pyruvate  (cytosol)
   Genes: 457398.5.peg.2227 and 457398.5.peg.2228

Genes: 457398.5.2227_2_5.peg, 457398.5.2228_1.peg, 457398.5.peg.2227, 457398.5.peg.2228, 457398.5.2226_9.peg, 457398.5.2225_6.peg, 457398.5.131_11.peg, 457398.5.2223_10.peg, 457398.5.2224_11.peg, 457398.5.peg.131, 457398.5.peg.2224, 457398.5.peg.2223, 457398.5.peg.727